A KEGG organism pathway
Organism: Methylomonas montana (Prokaryotes > Bacteria > other Gammaproteobacteria > Methylomonas)
Derived from the reference map by orthology, which does not show that the pathway is active here.

## Reactions
* L-Leucine <=> 4-Methyl-2-oxopentanoate. L-Leucine + 2-Oxoglutarate <=> 4-Methyl-2-oxopentanoate + L-Glutamate (R01090, EC 2.6.1.42). Catalysed by branched-chain amino acid aminotransferase: QZJ86_06165.
* Enzyme N6-(dihydrolipoyl)lysine => Enzyme N6-(lipoyl)lysine. Enzyme N6-(dihydrolipoyl)lysine + NAD+ <=> Enzyme N6-(lipoyl)lysine + NADH + H+ (R07618, EC 1.8.1.4). Catalysed by dihydrolipoyl dehydrogenase: lpdA (QZJ86_01190).
* (S)-3-Hydroxyisobutyrate <=> (S)-Methylmalonate semialdehyde. (S)-3-Hydroxyisobutyrate + NAD+ <=> (S)-Methylmalonate semialdehyde + NADH + H+ (R05066, EC 1.1.1.31). Catalysed by 3-hydroxyisobutyrate dehydrogenase: QZJ86_01390.
* L-Valine <=> 3-Methyl-2-oxobutanoic acid. L-Valine + 2-Oxoglutarate <=> 3-Methyl-2-oxobutanoic acid + L-Glutamate (R01214, EC 2.6.1.42). Catalysed by branched-chain amino acid aminotransferase: QZJ86_06165.
* L-Isoleucine <=> (S)-3-Methyl-2-oxopentanoic acid. L-Isoleucine + 2-Oxoglutarate <=> (S)-3-Methyl-2-oxopentanoic acid + L-Glutamate (R02199, EC 2.6.1.42). Catalysed by branched-chain amino acid aminotransferase: QZJ86_06165.

This pathway is Valine, leucine and isoleucine degradation - Methylomonas montana.
KEGG pathway mmot00280
Class: Metabolism > Amino acid metabolism
